EMBL GEMs Streptomyces atroolivaceus NRRL ISP 5137: Threonine and Lysine Metabolism
Organism: Streptomyces atroolivaceus NRRL ISP 5137
13 reactions and 22 genes.
The model file names no subsystems; reactions are grouped by the subsystem or pathway that their identifiers have in BiGG, VMH, KEGG or MetaCyc, so a group may be only a fragment of its pathway.

1. Aspartate kinase (ASPK), EC 2.7.2.4
   L-Aspartate + ATP <-> 4-Phospho-L-aspartate + ADP  (cytosol)
   Genes: ACWM3M_RS18465 or WP_033301962.1

2. Aspartate-semialdehyde dehydrogenase (ASAD), EC 1.2.1.11
   L-Aspartate 4-semialdehyde + NADP+ + Phosphate <-> 4-Phospho-L-aspartate + H+ + NADPH  (cytosol)
   Genes: ACWM3M_RS18470 or ACWM3M_RS23030

3. L-allo-threonine dehydrogenase (ATHRDHr), EC 1.1.1.381
   L-Allo-threonine + NADP+ <-> L-2-Amino-3-oxobutanoate + H+ + NADPH  (cytosol)
   Genes: ACWM3M_RS19540

4. Homoserine dehydrogenase (NADPH) (HSDy), EC 1.1.1.3
   L-Homoserine + NADP+ <-> L-Aspartate 4-semialdehyde + H+ + NADPH  (cytosol)
   Genes: WP_033298803.1

5. Dihydrodipicolinate synthase (DHDPS)
   L-Aspartate 4-semialdehyde + Pyruvate -> 2,3-Dihydrodipicolinate + H+ + 2 H2O  (cytosol)
   Genes: ACWM3M_RS06445 or dapA

6. Dihydrodipicolinate reductase (NADPH) (DHDPRy), EC 1.3.1.26
   2,3-Dihydrodipicolinate + H+ + NADPH -> NADP+ + 2,3,4,5-Tetrahydrodipicolinate  (cytosol)
   Genes: dapB

7. Tetrahydrodipicolinate succinylase (THDPS), EC 2.3.1.117
   H2O + Succinyl-CoA + 2,3,4,5-Tetrahydrodipicolinate -> CoA + N-Succinyl-2-L-amino-6-oxoheptanedioate  (cytosol)
   Genes: ACWM3M_RS23300 or dapD

8. Succinyldiaminopimelate transaminase (SDPTA), EC 2.6.1.17
   2-Oxoglutarate + N-Succinyl-LL-2,6-diaminoheptanedioate <-> L-Glutamate + N-Succinyl-2-L-amino-6-oxoheptanedioate  (cytosol)
   Genes: ACWM3M_RS18290 or dapC or WP_078598564.1

9. Homoserine kinase (HSK), EC 2.7.1.39
   ATP + L-Homoserine -> ADP + H+ + O-Phospho-L-homoserine  (cytosol)
   Genes: thrB

10. Threonine synthase (THRS), EC 4.2.3.1
   H2O + O-Phospho-L-homoserine -> Phosphate + L-Threonine  (cytosol)
   Genes: thrC or thrC

11. Succinyl-diaminopimelate desuccinylase (SDPDS), EC 3.5.1.18
   H2O + N-Succinyl-LL-2,6-diaminoheptanedioate -> LL-2,6-Diaminoheptanedioate + Succinate  (cytosol)
   Genes: dapE or ACWM3M_RS05260

12. Diaminopimelate epimerase (DAPE), EC 5.1.1.7
   LL-2,6-Diaminoheptanedioate <-> Meso-2,6-Diaminoheptanedioate  (cytosol)
   Genes: dapF

13. Diaminopimelate decarboxylase (DAPDC), EC 4.1.1.20
   Meso-2,6-Diaminoheptanedioate + H+ -> CO2 + L-Lysine  (cytosol)
   Genes: lysA or WP_033302976.1 or WP_078598182.1